L-proline biosynthesis in Acanthosepion pharaonis

Class: Amino-acid biosynthesis. Proteins placed by automatic annotation (unreviewed entries).

Sub-pathway: L-glutamate 5-semialdehyde from L-glutamate
Step 2 of 2: glutamate-5-semialdehyde dehydrogenase (EC 1.2.1.41). Genes: SPHA_48962 (A0A812D7N2)
  L-glutamate 5-semialdehyde + phosphate + NADP(+) = L-glutamyl 5-phosphate + NADPH + H(+) [RHEA:19541]

Sub-pathway: L-proline from L-glutamate 5-semialdehyde
Step 1 of 1: pyrroline-5-carboxylate reductase (EC 1.5.1.2). Genes: SPHA_14162 (A0A812BC85)
  L-proline + NAD(+) = (S)-1-pyrroline-5-carboxylate + NADH + 2 H(+) [RHEA:14105]
  L-proline + NADP(+) = (S)-1-pyrroline-5-carboxylate + NADPH + 2 H(+) [RHEA:14109]

Not placed at a step:
Other members. Genes: SPHA_63277 (A0A812DVL1)
